Glycerophospholipid metabolism - Coprinopsis cinerea (gray shag)
KEGG pathway cci00564
Organism: Coprinopsis cinerea (gray shag) (Eukaryotes > Fungi > Basidiomycetes > Agaricomycetes)
Projected from a reference pathway through KEGG orthologs, so not all of it need apply to this organism.
Class: Metabolism > Lipid metabolism

Phosphatidylcholine (PC) biosynthesis, PE => PC (module M00091, complete in this genome):
1) Phosphatidylethanolamine => Phosphatidyl-N-methylethanolamine. S-Adenosyl-L-methionine + Phosphatidylethanolamine <=> S-Adenosyl-L-homocysteine + Phosphatidyl-N-methylethanolamine (R02056, EC 2.1.1.17). Catalysed by phosphatidylethanolamine/phosphatidyl-N-methylethanolamine N-methyltransferase: CC1G_08720; phosphatidylethanolamine N-methyltransferase: CC1G_01636.
2) Phosphatidyl-N-methylethanolamine => Phosphatidyl-N-dimethylethanolamine. S-Adenosyl-L-methionine + Phosphatidyl-N-methylethanolamine <=> S-Adenosyl-L-homocysteine + Phosphatidyl-N-dimethylethanolamine (R03424, EC 2.1.1.71). Catalysed by phosphatidylethanolamine/phosphatidyl-N-methylethanolamine N-methyltransferase: CC1G_08720.
3) Phosphatidyl-N-dimethylethanolamine => Phosphatidylcholine. S-Adenosyl-L-methionine + Phosphatidyl-N-dimethylethanolamine <=> S-Adenosyl-L-homocysteine + Phosphatidylcholine (R01320, EC 2.1.1.71). Catalysed by phosphatidylethanolamine/phosphatidyl-N-methylethanolamine N-methyltransferase: CC1G_08720.

Phosphatidylethanolamine (PE) biosynthesis, PA => PS => PE (module M00093, complete in this genome):
1) Phosphatidate => CDP-diacylglycerol. CTP + Phosphatidate <=> Diphosphate + CDP-diacylglycerol (R01799, EC 2.7.7.41). Catalysed by phosphatidate cytidylyltransferase: CC1G_06860.
2) CDP-diacylglycerol => Phosphatidylserine. CDP-diacylglycerol + L-Serine <=> CMP + Phosphatidylserine (R01800, EC 2.7.8.8). Catalysed by CDP-diacylglycerol---serine O-phosphatidyltransferase: CC1G_11941.
3) Phosphatidylserine => Phosphatidylethanolamine. Phosphatidylserine <=> Phosphatidylethanolamine + CO2 (R02055, EC 4.1.1.65). Catalysed by phosphatidylserine decarboxylase: CC1G_02871, CC1G_06249, CC1G_09235, CC1G_09237, CC1G_09238, CC1G_09240, CC1G_09241, CC1G_09208, CC1G_09044.

Phosphatidylcholine (PC) biosynthesis, choline => PC (module M00090, partly present):
1) Choline => Choline phosphate. ATP + Choline <=> ADP + Choline phosphate (R01021, EC 2.7.1.32). Catalysed by choline kinase: CC1G_04403.
2) Choline phosphate => CDP-choline. CTP + Choline phosphate <=> Diphosphate + CDP-choline (R01890, EC 2.7.7.15). Catalysed by choline-phosphate cytidylyltransferase: CC1G_09704, CC1G_00938.
3) CDP-choline => Phosphatidylcholine. Reaction R01321. No gene is listed for this step.

Further reactions:
* CDP-ethanolamine => Phosphatidylethanolamine. CDP-ethanolamine + 1,2-Diacyl-sn-glycerol <=> CMP + Phosphatidylethanolamine (R02057, EC 2.7.8.1). Catalysed by ethanolaminephosphotransferase: CC1G_08783.
* Acetylcholine => Choline. Acetylcholine + H2O <=> Choline + Acetate (R01026, EC 3.1.1.7). Catalysed by acetylcholinesterase: CC1G_00636, CC1G_12511, CC1G_03614, CC1G_03615, CC1G_03408, CC1G_09522.
* Phosphatidylcholine => Phosphatidate. Phosphatidylcholine + H2O <=> Phosphatidate + Choline (R01310, EC 3.1.4.4). Catalysed by phospholipase D1/2: CC1G_07953, CC1G_02932.
* Phosphatidate => 1,2-Diacyl-sn-glycerol. Phosphatidate + H2O <=> 1,2-Diacyl-sn-glycerol + Orthophosphate (R02239, EC 3.1.3.4). Catalysed by phosphatidate phosphatase LPIN: CC1G_01386; diacylglycerol diphosphate phosphatase / phosphatidate phosphatase: CC1G_03887, CC1G_00873, CC1G_11525.
* 1,2-Diacyl-sn-glycerol => Phosphatidate. CTP + 1,2-Diacyl-sn-glycerol <=> CDP + Phosphatidate (R09944, EC 2.7.1.174). Catalysed by diacylglycerol kinase (CTP): CC1G_11851.
* 1-Acyl-sn-glycero-3-phosphocholine => Phosphatidylcholine. Acyl-CoA + 1-Acyl-sn-glycero-3-phosphocholine <=> CoA + Phosphatidylcholine (R01318, EC 2.3.1.23). Catalysed by lysophospholipid acyltransferase: CC1G_08205.
* 1-Acyl-sn-glycero-3-phosphocholine => sn-Glycero-3-phosphocholine. 1-Acyl-sn-glycero-3-phosphocholine + H2O <=> sn-Glycero-3-phosphocholine + Fatty acid (R02746, EC 3.1.1.5). Catalysed by lysophospholipase I: CC1G_01399, CC1G_03280; lysophospholipid hydrolase: CC1G_06619.
* 1-Acyl-sn-glycerol 3-phosphate => Phosphatidate. Phosphatidate + CoA <=> 1-Acyl-sn-glycerol 3-phosphate + Acyl-CoA (R02241, EC 2.3.1.51). Catalysed by lysophosphatidate acyltransferase: CC1G_01408; lysophospholipid acyltransferase: CC1G_08205.
* sn-Glycerol 3-phosphate <=> Glycerone phosphate. sn-Glycerol 3-phosphate + FAD <=> Glycerone phosphate + FADH2 (R00848, EC 1.1.5.3). Catalysed by glycerol-3-phosphate dehydrogenase: CC1G_05387.
* sn-Glycerol 3-phosphate => 1-Acyl-sn-glycerol 3-phosphate. sn-Glycerol 3-phosphate + Acyl-CoA <=> 1-Acyl-sn-glycerol 3-phosphate + CoA (R00851, EC 2.3.1.15). Catalysed by glycerol-3-phosphate O-acyltransferase / dihydroxyacetone phosphate acyltransferase: CC1G_01994, CC1G_07278, CC1G_04274.
* 2-Acyl-sn-glycero-3-phosphocholine => sn-Glycero-3-phosphocholine. 2-Acyl-sn-glycero-3-phosphocholine + H2O <=> sn-Glycero-3-phosphocholine + Fatty acid (R02747, EC 3.1.1.5). Catalysed by lysophospholipid hydrolase: CC1G_06619.
* Phosphatidylethanolamine => Phosphatidate. Phosphatidylethanolamine + H2O <=> Ethanolamine + Phosphatidate (R02051, EC 3.1.4.4). Catalysed by phospholipase D1/2: CC1G_07953, CC1G_02932.
* 1-Acyl-sn-glycero-3-phosphoethanolamine => sn-Glycero-3-phosphoethanolamine. 1-Acyl-sn-glycero-3-phosphoethanolamine + H2O <=> Fatty acid + sn-Glycero-3-phosphoethanolamine (R03416, EC 3.1.1.5). Catalysed by lysophospholipase I: CC1G_01399, CC1G_03280; lysophospholipid hydrolase: CC1G_06619.
* 1-Acyl-sn-glycero-3-phosphoethanolamine => Phosphatidylethanolamine. Phosphatidylethanolamine + CoA <=> 1-Acyl-sn-glycero-3-phosphoethanolamine + Acyl-CoA (R04480, EC 2.3.1.23). Catalysed by lysophospholipid acyltransferase: CC1G_08205.
* 2-Acyl-sn-glycero-3-phosphoethanolamine => sn-Glycero-3-phosphoethanolamine. 2-Acyl-sn-glycero-3-phosphoethanolamine + H2O <=> Fatty acid + sn-Glycero-3-phosphoethanolamine (R03417, EC 3.1.1.5). Catalysed by lysophospholipid hydrolase: CC1G_06619.
* Phosphatidylethanolamine => Phosphatidylserine. Phosphatidylethanolamine + L-Serine <=> Phosphatidylserine + Ethanolamine (R07376, EC 2.7.8.29). Catalysed by phosphatidylserine synthase 2: CC1G_08005.
* CDP-diacylglycerol => Phosphatidylglycerophosphate. CDP-diacylglycerol + sn-Glycerol 3-phosphate <=> CMP + Phosphatidylglycerophosphate (R01801, EC 2.7.8.5). Catalysed by CDP-diacylglycerol---glycerol-3-phosphate 3-phosphatidyltransferase: CC1G_11647.
* Phosphatidylglycerophosphate => Phosphatidylglycerol. Phosphatidylglycerophosphate + H2O <=> Phosphatidylglycerol + Orthophosphate (R02029, EC 3.1.3.27). Catalysed by phosphatidylglycerophosphatase: CC1G_06873.
* Phosphatidylglycerol => 1,2-Diacyl-sn-glycerol + 1,2-Diacyl-sn-glycerol. Phosphatidylglycerol + H2O <=> 1,2-Diacyl-sn-glycerol + sn-Glycerol 3-phosphate (R02027, EC 3.1.4.-). Catalysed by phosphatidylglycerol phospholipase C: CC1G_01407, CC1G_11321.
* CDP-diacylglycerol + Phosphatidylglycerol => Cardiolipin. Phosphatidylglycerol + CDP-diacylglycerol <=> Cardiolipin + CMP (R02030, EC 2.7.8.41). Catalysed by cardiolipin synthase (CMP-forming): CC1G_14816.
* Cardiolipin => Monolysocardiolipin. Cardiolipin + H2O <=> Monolysocardiolipin + Fatty acid (R09038, EC 3.1.1.-). Catalysed by cardiolipin-specific phospholipase: CC1G_00066.
* Monolysocardiolipin => Cardiolipin. Acyl-CoA + Monolysocardiolipin <=> CoA + Cardiolipin (R09037, EC 2.3.1.-). Catalysed by monolysocardiolipin acyltransferase: CC1G_01312.
* CDP-diacylglycerol => 1-Phosphatidyl-D-myo-inositol. CDP-diacylglycerol + myo-Inositol <=> CMP + 1-Phosphatidyl-D-myo-inositol (R01802, EC 2.7.8.11). Catalysed by CDP-diacylglycerol--inositol 3-phosphatidyltransferase: CC1G_11938.
* 1-Acylglycerophosphoinositol => 1-Phosphatidyl-D-myo-inositol. Acyl-CoA + 1-Acylglycerophosphoinositol <=> CoA + 1-Phosphatidyl-D-myo-inositol (R09034, EC 2.3.1.-). Catalysed by lysophospholipid acyltransferase: CC1G_08205.
* 1-Acyl-sn-glycero-3-phosphoserine => Phosphatidylserine. Acyl-CoA + 1-Acyl-sn-glycero-3-phosphoserine <=> CoA + Phosphatidylserine (R09035, EC 2.3.1.-). Catalysed by lysophospholipid acyltransferase: CC1G_08205.
* 1-Acyl-sn-glycero-3-phosphoglycerol => Phosphatidylglycerol. Acyl-CoA + 1-Acyl-sn-glycero-3-phosphoglycerol <=> CoA + Phosphatidylglycerol (R09036, EC 2.3.1.-). Catalysed by lysophospholipid acyltransferase: CC1G_08205.

Other genes on the map:
* CC1G_06821: phospholipase B [K13333; EC 3.1.1.5]

Compounds on the reference map, across all species:
sn-Glycerol 3-phosphate; Phosphatidylethanolamine; sn-Glycerol 1-phosphate; sn-Glycero-3-phosphocholine; 1-Acyl-sn-glycerol 3-phosphate; 1-Phosphatidyl-D-myo-inositol; N-Methylethanolamine phosphate; sn-Glycero-3-phosphoethanolamine; Phosphatidyl-N-methylethanolamine; Acylglycerone phosphate; 1-Acylglycerophosphoinositol; L-Serine-phosphoethanolamine; Phosphatidylglycerophosphate; 2-Acyl-sn-glycerol 3-phosphate; 1-Acyl-sn-glycero-3-phosphocholine; 2-Acyl-sn-glycero-3-phosphocholine; Phosphatidyl-N-dimethylethanolamine; 1-Acyl-sn-glycero-3-phosphoethanolamine; 3-(O-Geranylgeranyl)-sn-glycerol 1-phosphate; 2,3-Bis-(O-geranylgeranyl)-sn-glycerol 1-phosphate; 2-Acyl-sn-glycero-3-phosphoethanolamine; 2-Acyl-sn-glycero-3-phosphoserine; Aminoacyl-phosphatidylglycerol; Phosphodimethylethanolamine; CDP-2,3-bis-(O-geranylgeranyl)-sn-glycerol; 1-Acyl-sn-glycero-3-phosphoserine; 1-Acyl-sn-glycero-3-phosphoglycerol; Diacylglycerylhomoserine; Diacylglyceryl-N,N,N-trimethylhomoserine; 2,3-Bis-(O-geranylgeranyl)-sn-glycero-1-phospho-L-serine; 2,3-Bis-(O-phytanyl)-sn-glycerol 1-phosphate; Heptaprenylglyceryl phosphate; Diacetylheptaprenylglycerol

Modules complete in this genome:
* Phosphatidylcholine (PC) biosynthesis, PE => PC (M00091)
* Phosphatidylethanolamine (PE) biosynthesis, PA => PS => PE (M00093)

Related pathways:
* Glycine, serine and threonine metabolism; Glycosylphosphatidylinositol (GPI)-anchor biosynthesis
